Organism: Bifidobacterium tibiigranuli. Proteins placed by automatic annotation (unreviewed entries).

Sub-pathway: (S)-lactate from pyruvate
Step 1 of 1: L-lactate dehydrogenase (EC 1.1.1.27). Genes: ldh (DDE84_05425, A0A5N6S266)
  (S)-lactate + NAD(+) = pyruvate + NADH + H(+) [RHEA:23444]

Pathway: pyruvate fermentation to lactate (fermentation) in Bifidobacterium tibiigranuli.
